# Nitrotoluene degradation - Lacipirellula parvula
KEGG pathway lpav00633
Organism: Lacipirellula parvula (Prokaryotes > Bacteria > Planctomycetota > Lacipirellula)
Projected from a reference pathway through KEGG orthologs, so not all of it need apply to this organism.
Class: Metabolism > Xenobiotics biodegradation and metabolism

## Reactions
* Trinitrotoluene => 4-Hydroxylamino-2,6-dinitrotoluene. Trinitrotoluene + 2 NADPH + 2 H+ <=> 4-Hydroxylamino-2,6-dinitrotoluene + 2 NADP+ + H2O (R08014, EC 1.-.-.-). Catalysed by N-ethylmaleimide reductase: PLANPX_2837.
* Trinitrotoluene => 4-Hydroxylamino-2,6-dinitrotoluene. Trinitrotoluene + 2 NADH + 2 H+ <=> 4-Hydroxylamino-2,6-dinitrotoluene + 2 NAD+ + H2O (R08017, EC 1.-.-.-). Catalysed by N-ethylmaleimide reductase: PLANPX_2837.
* Trinitrotoluene => 2-Hydroxylamino-4,6-dinitrotoluene. Trinitrotoluene + 2 NADH + 2 H+ <=> 2-Hydroxylamino-4,6-dinitrotoluene + 2 NAD+ + H2O (R08042, EC 1.-.-.-). Catalysed by N-ethylmaleimide reductase: PLANPX_2837.
